A KEGG organism pathway
Organism: Microbacterium esteraromaticum (Prokaryotes > Bacteria > Actinomycetota > Microbacterium)
The steps and any description are KEGG's general ones. This genome's genes are matched to them by orthology.

[Reaction sequence 1 (genes listed for only part of it)]
1. Acetyl-CoA <=> Malonyl-CoA. ATP + Acetyl-CoA + HCO3- <=> ADP + Orthophosphate + Malonyl-CoA (R00742, EC 6.4.1.2). Catalysed by acetyl-CoA/propionyl-CoA/long-chain acyl-CoA carboxylase, biotin carboxylase, biotin carboxyl carrier protein: PTQ19_10630.
2. Malonyl-CoA => Malonyl-[acyl-carrier protein]. Malonyl-CoA + Acyl-carrier protein <=> CoA + Malonyl-[acyl-carrier protein] (R01626, EC 2.3.1.39). Catalysed by [acyl-carrier-protein] S-malonyltransferase: PTQ19_08380.
3. From the substrate of step 1: Acetyl-CoA => Acetyl-[acyl-carrier protein]. Reaction R01624. No gene is listed for this step.
4. Acetyl-[acyl-carrier protein] + Malonyl-[acyl-carrier protein] => Acetoacetyl-[acp]. Acetyl-[acyl-carrier protein] + Malonyl-[acyl-carrier protein] <=> Acetoacetyl-[acp] + CO2 + Acyl-carrier protein (R04355, EC 2.3.1.179). Catalysed by 3-oxoacyl-[acyl-carrier-protein] synthase II: PTQ19_08395.
* Alternative to steps 3-4: Acetyl-CoA + Malonyl-[acyl-carrier protein] => Acetoacetyl-[acp]. Acetyl-CoA + Malonyl-[acyl-carrier protein] <=> Acetoacetyl-[acp] + CoA + CO2 (R10707, EC 2.3.1.180). Catalysed by 3-oxoacyl-[acyl-carrier-protein] synthase III: PTQ19_08385.

[Further reactions]
* Acetoacetyl-[acp] <=> (3R)-3-Hydroxybutanoyl-[acyl-carrier protein]. (3R)-3-Hydroxybutanoyl-[acyl-carrier protein] + NADP+ <=> Acetoacetyl-[acp] + NADPH + H+ (R04533, EC 1.1.1.100). Catalysed by 3-oxoacyl-[acyl-carrier protein] reductase: PTQ19_08575.
* Butyryl-[acp] + Malonyl-[acyl-carrier protein] => 3-Oxohexanoyl-[acp]. Butyryl-[acp] + Malonyl-[acyl-carrier protein] <=> 3-Oxohexanoyl-[acp] + CO2 + Acyl-carrier protein (R04952, EC 2.3.1.179). Catalysed by 3-oxoacyl-[acyl-carrier-protein] synthase II: PTQ19_08395.
* 3-Oxohexanoyl-[acp] <=> (3R)-3-Hydroxyhexanoyl-[acyl-carrier protein]. (3R)-3-Hydroxyhexanoyl-[acyl-carrier protein] + NADP+ <=> 3-Oxohexanoyl-[acp] + NADPH + H+ (R04953, EC 1.1.1.100). Catalysed by 3-oxoacyl-[acyl-carrier protein] reductase: PTQ19_08575.
* Hexanoyl-[acp] + Malonyl-[acyl-carrier protein] => 3-Oxooctanoyl-[acp]. Hexanoyl-[acp] + Malonyl-[acyl-carrier protein] <=> 3-Oxooctanoyl-[acp] + CO2 + Acyl-carrier protein (R04957, EC 2.3.1.179). Catalysed by 3-oxoacyl-[acyl-carrier-protein] synthase II: PTQ19_08395.
* 3-Oxooctanoyl-[acp] <=> (3R)-3-Hydroxyoctanoyl-[acyl-carrier protein]. (3R)-3-Hydroxyoctanoyl-[acyl-carrier protein] + NADP+ <=> 3-Oxooctanoyl-[acp] + NADPH + H+ (R04536, EC 1.1.1.100). Catalysed by 3-oxoacyl-[acyl-carrier protein] reductase: PTQ19_08575.
* Octanoyl-[acp] + Malonyl-[acyl-carrier protein] => 3-Oxodecanoyl-[acp]. Octanoyl-[acp] + Malonyl-[acyl-carrier protein] <=> 3-Oxodecanoyl-[acp] + CO2 + Acyl-carrier protein (R04960, EC 2.3.1.179). Catalysed by 3-oxoacyl-[acyl-carrier-protein] synthase II: PTQ19_08395.
* 3-Oxodecanoyl-[acp] <=> (3R)-3-Hydroxydecanoyl-[acyl-carrier protein]. (3R)-3-Hydroxydecanoyl-[acyl-carrier protein] + NADP+ <=> 3-Oxodecanoyl-[acp] + NADPH (R04534, EC 1.1.1.100). Catalysed by 3-oxoacyl-[acyl-carrier protein] reductase: PTQ19_08575.
* Decanoyl-[acp] + Malonyl-[acyl-carrier protein] => 3-Oxododecanoyl-[acp]. Decanoyl-[acp] + Malonyl-[acyl-carrier protein] <=> 3-Oxododecanoyl-[acp] + CO2 + Acyl-carrier protein (R04963, EC 2.3.1.179). Catalysed by 3-oxoacyl-[acyl-carrier-protein] synthase II: PTQ19_08395.
* 3-Oxododecanoyl-[acp] <=> (3R)-3-Hydroxydodecanoyl-[acyl-carrier protein]. (3R)-3-Hydroxydodecanoyl-[acyl-carrier protein] + NADP+ <=> 3-Oxododecanoyl-[acp] + NADPH + H+ (R04964, EC 1.1.1.100). Catalysed by 3-oxoacyl-[acyl-carrier protein] reductase: PTQ19_08575.
* Dodecanoyl-[acyl-carrier protein] + Malonyl-[acyl-carrier protein] => 3-Oxotetradecanoyl-[acp]. Dodecanoyl-[acyl-carrier protein] + Malonyl-[acyl-carrier protein] <=> 3-Oxotetradecanoyl-[acp] + CO2 + Acyl-carrier protein (R04726, EC 2.3.1.179). Catalysed by 3-oxoacyl-[acyl-carrier-protein] synthase II: PTQ19_08395.
* 3-Oxotetradecanoyl-[acp] <=> (3R)-3-Hydroxytetradecanoyl-[acyl-carrier protein]. (3R)-3-Hydroxytetradecanoyl-[acyl-carrier protein] + NADP+ <=> 3-Oxotetradecanoyl-[acp] + NADPH + H+ (R04566, EC 1.1.1.100). Catalysed by 3-oxoacyl-[acyl-carrier protein] reductase: PTQ19_08575.
* Tetradecanoyl-[acp] + Malonyl-[acyl-carrier protein] => 3-Oxohexadecanoyl-[acp]. Tetradecanoyl-[acp] + Malonyl-[acyl-carrier protein] <=> 3-Oxohexadecanoyl-[acp] + CO2 + Acyl-carrier protein (R04968, EC 2.3.1.179). Catalysed by 3-oxoacyl-[acyl-carrier-protein] synthase II: PTQ19_08395.
* 3-Oxohexadecanoyl-[acp] <=> (3R)-3-Hydroxypalmitoyl-[acyl-carrier protein]. (3R)-3-Hydroxypalmitoyl-[acyl-carrier protein] + NADP+ <=> 3-Oxohexadecanoyl-[acp] + NADPH + H+ (R04543, EC 1.1.1.100). Catalysed by 3-oxoacyl-[acyl-carrier protein] reductase: PTQ19_08575.
* Hexadecanoic acid => Palmitoyl-CoA. ATP + Hexadecanoic acid + CoA <=> AMP + Palmitoyl-CoA + Diphosphate (R01280, EC 6.2.1.3). Catalysed by long-chain-fatty-acid---CoA ligase: PTQ19_02345, PTQ19_06895, PTQ19_09515.
* Acyl-[acyl-carrier protein] + Malonyl-[acyl-carrier protein] => 3-Oxoacyl-[acyl-carrier protein]. Acyl-[acyl-carrier protein] + Malonyl-[acyl-carrier protein] <=> 3-Oxoacyl-[acyl-carrier protein] + CO2 + Acyl-carrier protein (R02768, EC 2.3.1.179). Catalysed by 3-oxoacyl-[acyl-carrier-protein] synthase II: PTQ19_08395.
* 3-Oxoacyl-[acyl-carrier protein] <=> (3R)-3-Hydroxyacyl-[acyl-carrier protein]. (3R)-3-Hydroxyacyl-[acyl-carrier protein] + NADP+ <=> 3-Oxoacyl-[acyl-carrier protein] + NADPH + H+ (R02767, EC 1.1.1.100). Catalysed by 3-oxoacyl-[acyl-carrier protein] reductase: PTQ19_08575.
* Hexadecanoyl-[acp] + Malonyl-[acyl-carrier protein] => 3-Oxostearoyl-[acp]. Hexadecanoyl-[acp] + Malonyl-[acyl-carrier protein] <=> 3-Oxostearoyl-[acp] + Acyl-carrier protein + CO2 (R07762, EC 2.3.1.179). Catalysed by 3-oxoacyl-[acyl-carrier-protein] synthase II: PTQ19_08395.
* 3-Oxostearoyl-[acp] <=> (3R)-3-Hydroxyoctadecanoyl-[acyl-carrier protein]. 3-Oxostearoyl-[acp] + NADPH + H+ <=> (3R)-3-Hydroxyoctadecanoyl-[acyl-carrier protein] + NADP+ (R07763, EC 1.1.1.100). Catalysed by 3-oxoacyl-[acyl-carrier protein] reductase: PTQ19_08575.
* Long-chain fatty acid => Long-chain acyl-CoA. ATP + Long-chain fatty acid + CoA <=> AMP + Diphosphate + Long-chain acyl-CoA (R00390, EC 6.2.1.3). Catalysed by long-chain-fatty-acid---CoA ligase: PTQ19_02345, PTQ19_06895, PTQ19_09515.

[Other genes on the map]
* PTQ19_08390: acyl carrier protein [K02078]

Name of this pathway: Fatty acid biosynthesis - Microbacterium esteraromaticum
KEGG pathway mest00061
Class: Metabolism > Lipid metabolism

[Modules complete in this genome]
* beta-Oxidation, acyl-CoA synthesis (M00086)
